GDP-L-fucose biosynthesis via de novo pathway in Salipiger aestuarii

Class: Nucleotide-sugar biosynthesis. Proteins placed by automatic annotation (unreviewed entries).

Sub-pathway: GDP-L-fucose from GDP-alpha-D-mannose
Step 2 of 2: GDP-L-fucose synthase (EC 1.1.1.271). Genes: fcl (ATI53_10645, A0A327XL93)
  GDP-beta-L-fucose + NADP(+) = GDP-4-dehydro-alpha-D-rhamnose + NADPH + H(+) [RHEA:18885]
